UDP-alpha-D-glucuronate biosynthesis in Paenibacillus catalpae

Class: Nucleotide-sugar biosynthesis. Proteins placed by automatic annotation (unreviewed entries).

Sub-pathway: UDP-alpha-D-glucuronate from UDP-alpha-D-glucose
Step 1 of 1: UDP-glucose 6-dehydrogenase (EC 1.1.1.22). Genes: SAMN05216378_4275 (A0A1I2DUH1), SAMN05216378_4328 (A0A1I2DXR9), SAMN05216378_5273 (A0A1I2GHA5), SAMN05216378_5784 (A0A1I2HED9)
  UDP-alpha-D-glucose + 2 NAD(+) + H2O = UDP-alpha-D-glucuronate + 2 NADH + 3 H(+) [RHEA:23596]
